S-adenosyl-L-methionine biosynthesis in Meiothermus granaticius NBRC 107808

Class: Amino-acid biosynthesis. Proteins placed by automatic annotation (unreviewed entries).

Sub-pathway: S-adenosyl-L-methionine from L-methionine
Step 1 of 1: methionine adenosyltransferase (EC 2.5.1.6). Genes: metK (Mgrana_01685, A0A399FAT9)
  L-methionine + ATP + H2O = S-adenosyl-L-methionine + phosphate + diphosphate [RHEA:21080]
